MapMan bin: Protein homeostasis > ubiquitin-proteasome system > ubiquitin-fold protein conjugation > ubiquitin conjugation (ubiquitylation) > ubiquitin-ligase E3 activities > RING-domain E3 ligase activities > RING-H2-class ligase activities
Species: Triticum dicoccoides
Database: MapMan bin assignment (PLAZA 5.0)
Identifier: 19.2.2.1.4.3.3
Parent bin: Protein homeostasis > ubiquitin-proteasome system > ubiquitin-fold protein conjugation > ubiquitin conjugation (ubiquitylation) > ubiquitin-ligase E3 activities > RING-domain E3 ligase activities
Child terms with annotated genes: Protein homeostasis > ubiquitin-proteasome system > ubiquitin-fold protein conjugation > ubiquitin conjugation (ubiquitylation) > ubiquitin-ligase E3 activities > RING-domain E3 ligase activities > RING-H2-class ligase activities > ATL-subclass ligase (138); Protein homeostasis > ubiquitin-proteasome system > ubiquitin-fold protein conjugation > ubiquitin conjugation (ubiquitylation) > ubiquitin-ligase E3 activities > RING-domain E3 ligase activities > RING-H2-class ligase activities > BTL-subclass ligase (12); Protein homeostasis > ubiquitin-proteasome system > ubiquitin-fold protein conjugation > ubiquitin conjugation (ubiquitylation) > ubiquitin-ligase E3 activities > RING-domain E3 ligase activities > RING-H2-class ligase activities > CTL-subclass ligase (31); Protein homeostasis > ubiquitin-proteasome system > ubiquitin-fold protein conjugation > ubiquitin conjugation (ubiquitylation) > ubiquitin-ligase E3 activities > RING-domain E3 ligase activities > RING-H2-class ligase activities > ubiquitin protein ligase (BRIZ) (4); Protein homeostasis > ubiquitin-proteasome system > ubiquitin-fold protein conjugation > ubiquitin conjugation (ubiquitylation) > ubiquitin-ligase E3 activities > RING-domain E3 ligase activities > RING-H2-class ligase activities > ubiquitin protein ligase (RIN) (2); Protein homeostasis > ubiquitin-proteasome system > ubiquitin-fold protein conjugation > ubiquitin conjugation (ubiquitylation) > ubiquitin-ligase E3 activities > RING-domain E3 ligase activities > RING-H2-class ligase activities > ubiquitin protein ligase (RFI2) (4); Protein homeostasis > ubiquitin-proteasome system > ubiquitin-fold protein conjugation > ubiquitin conjugation (ubiquitylation) > ubiquitin-ligase E3 activities > RING-domain E3 ligase activities > RING-H2-class ligase activities > ubiquitin protein ligase (RIE1) (16); Protein homeostasis > ubiquitin-proteasome system > ubiquitin-fold protein conjugation > ubiquitin conjugation (ubiquitylation) > ubiquitin-ligase E3 activities > RING-domain E3 ligase activities > RING-H2-class ligase activities > ubiquitin protein ligase (BRH) (4)

Protein homeostasis > ubiquitin-proteasome system > ubiquitin-fold protein conjugation > ubiquitin conjugation (ubiquitylation) > ubiquitin-ligase E3 activities > RING-domain E3 ligase activities > RING-H2-class ligase activities > ATL-subclass ligase (138):
LOC119271070 LOC119271370 LOC119271372 LOC119272938 LOC119274603 LOC119276515 LOC119279974 LOC119281079 LOC119289531 LOC119293721 LOC119296406 LOC119300211 LOC119301896 LOC119310293 LOC119310331 LOC119315698 LOC119317419 LOC119317486 LOC119317870 LOC119320961 LOC119322814 LOC119324317 LOC119328585 LOC119329185 LOC119330279
LOC119332322 LOC119333584 LOC119334021 LOC119334532 LOC119337239 LOC119338350 LOC119338918 LOC119338980 LOC119339545 LOC119340952 LOC119341752 LOC119342035 LOC119352053 LOC119355307 LOC119356390 LOC119365565 TRIDC1AG014710 TRIDC1AG018190 TRIDC1AG029180 TRIDC1AG030560 TRIDC1AG034890 TRIDC1AG065270 TRIDC1BG018830 TRIDC1BG022260 TRIDC1BG034640
TRIDC1BG036050 TRIDC1BG039840 TRIDC1BG039850 TRIDC2AG043370 TRIDC2AG046230 TRIDC2AG057800 TRIDC2BG008010 TRIDC2BG025170 TRIDC2BG049170 TRIDC2BG049190 TRIDC2BG060700 TRIDC2BG072390 TRIDC3AG018420 TRIDC3AG018460 TRIDC3AG043390 TRIDC3AG050480 TRIDC3AG058380 TRIDC3AG069980 TRIDC3BG023520 TRIDC3BG023550 TRIDC3BG023580 TRIDC3BG049300 TRIDC3BG049310 TRIDC3BG056740 TRIDC3BG065430
TRIDC3BG079310 TRIDC4AG014260 TRIDC4AG015560 TRIDC4AG029500 TRIDC4AG030990 TRIDC4AG034440 TRIDC4AG055150 TRIDC4AG056420 TRIDC4BG020930 TRIDC4BG051850 TRIDC4BG053450 TRIDC4BG053460 TRIDC5AG009710 TRIDC5AG023040 TRIDC5AG032120 TRIDC5AG038800 TRIDC5AG051780 TRIDC5AG057620 TRIDC5AG061660 TRIDC5AG067240 TRIDC5BG011340 TRIDC5BG023040 TRIDC5BG033790 TRIDC5BG040940 TRIDC5BG061770
TRIDC5BG065710 TRIDC5BG072420 TRIDC5BG080040 TRIDC6AG012210 TRIDC6AG012220 TRIDC6AG016330 TRIDC6AG047430 TRIDC6AG052960 TRIDC6AG058550 TRIDC6BG017520 TRIDC6BG021970 TRIDC6BG046330 TRIDC6BG054060 TRIDC6BG061550 TRIDC6BG069330 TRIDC7AG015210 TRIDC7AG018720 TRIDC7AG019250 TRIDC7AG021930 TRIDC7AG023680 TRIDC7AG032650 TRIDC7AG035870 TRIDC7AG048550 TRIDC7AG048560 TRIDC7AG048590
TRIDC7BG004550 TRIDC7BG008200 TRIDC7BG008900 TRIDC7BG012220 TRIDC7BG014290 TRIDC7BG023870 TRIDC7BG027120 TRIDC7BG032570 TRIDC7BG032690 TRIDC7BG038780 TRIDC7BG038840 TRIDC7BG038930 TRIDC7BG070880

Protein homeostasis > ubiquitin-proteasome system > ubiquitin-fold protein conjugation > ubiquitin conjugation (ubiquitylation) > ubiquitin-ligase E3 activities > RING-domain E3 ligase activities > RING-H2-class ligase activities > BTL-subclass ligase (12):
LOC119270176 LOC119278238 LOC119290842 TRIDC5AG066910 LOC119269774 TRIDC1AG003110 LOC119312444 LOC119284439 LOC119348737 LOC119308453 TRIDC1BG003930 LOC119300934

Protein homeostasis > ubiquitin-proteasome system > ubiquitin-fold protein conjugation > ubiquitin conjugation (ubiquitylation) > ubiquitin-ligase E3 activities > RING-domain E3 ligase activities > RING-H2-class ligase activities > CTL-subclass ligase (31):
LOC119336095, LOC119323176, LOC119361752, LOC119268636, TRIDC1BG018960, LOC119330405, LOC119311209, TRIDC7BG052580, LOC119338057, LOC119291957, LOC119268755, LOC119296401, LOC119352731, LOC119356027, LOC119290261, LOC119366404, LOC119315281, LOC119356309, LOC119365163, TRIDC3BG044090, LOC119365474, LOC119288055, LOC119276496, TRIDC7AG059740, LOC119356846,
TRIDC3AG012580, LOC119349551, LOC119285425, LOC119349363, TRIDC5AG046470, LOC119366076

Protein homeostasis > ubiquitin-proteasome system > ubiquitin-fold protein conjugation > ubiquitin conjugation (ubiquitylation) > ubiquitin-ligase E3 activities > RING-domain E3 ligase activities > RING-H2-class ligase activities > ubiquitin protein ligase (BRIZ) (4):
LOC119323237, LOC119356851, LOC119366084, TRIDC2BG078390

Protein homeostasis > ubiquitin-proteasome system > ubiquitin-fold protein conjugation > ubiquitin conjugation (ubiquitylation) > ubiquitin-ligase E3 activities > RING-domain E3 ligase activities > RING-H2-class ligase activities > ubiquitin protein ligase (RIN) (2):
LOC119363609 TRIDC2AG031260

Protein homeostasis > ubiquitin-proteasome system > ubiquitin-fold protein conjugation > ubiquitin conjugation (ubiquitylation) > ubiquitin-ligase E3 activities > RING-domain E3 ligase activities > RING-H2-class ligase activities > ubiquitin protein ligase (RFI2) (4):
LOC119331705, TRIDC1AG016950, TRIDC1BG017930, TRIDC7BG025840

Protein homeostasis > ubiquitin-proteasome system > ubiquitin-fold protein conjugation > ubiquitin conjugation (ubiquitylation) > ubiquitin-ligase E3 activities > RING-domain E3 ligase activities > RING-H2-class ligase activities > ubiquitin protein ligase (RIE1) (16):
LOC119267320 LOC119275191 LOC119301300 LOC119308839 LOC119317412 LOC119318205 LOC119322964 LOC119328670 LOC119365341 TRIDC2AG031450 TRIDC2AG058010 TRIDC2BG060910 TRIDC6AG045230 TRIDC6BG046170 TRIDC6BG060720 TRIDC6BG060860

Protein homeostasis > ubiquitin-proteasome system > ubiquitin-fold protein conjugation > ubiquitin conjugation (ubiquitylation) > ubiquitin-ligase E3 activities > RING-domain E3 ligase activities > RING-H2-class ligase activities > ubiquitin protein ligase (BRH) (4):
- LOC119320012 (E3 ubiquitin-protein ligase RHA1B-like)
- LOC119317440 (E3 ubiquitin-protein ligase RHA1B-like)
- LOC119355983 (E3 ubiquitin-protein ligase RHA1B-like)
- LOC119365121 (E3 ubiquitin-protein ligase RHA1B-like)
